Organism: Sequoiadendron giganteum
Source: MapMan bin assignment (PLAZA 5.0)

Kinase component ATG1 (2):
SEGI_24002, SEGI_31589

Accessory component ATG13 (1):
SEGI_20807

Multifunctional scaffold component ATG11 (1):
SEGI_31223

Accessory component ATG101 (1):
SEGI_13826

MapMan bin: Protein homeostasis > autophagy > initiation complex
Identifier: 19.3.1
Parent bin: Protein homeostasis > autophagy
Child terms with annotated genes: Protein homeostasis > autophagy > initiation complex > kinase component ATG1 (2); Protein homeostasis > autophagy > initiation complex > accessory component ATG13 (1); Protein homeostasis > autophagy > initiation complex > multifunctional scaffold component ATG11 (1); Protein homeostasis > autophagy > initiation complex > accessory component ATG101 (1)
